Glycosphingolipid biosynthesis - lacto and neolacto series in Drosophila melanogaster
Subsystem of BMID000000141998_fly (Mouse-GEM), a genome-scale metabolic model of Drosophila melanogaster. It holds 3 reactions and 5 genes.
The model file names no subsystems; reactions are grouped by the subsystem or pathway that their identifiers have in BiGG, VMH, KEGG or MetaCyc, so a group may be only a fragment of its pathway.

- UDP + MNXM9255_i → UDP-N-acetyl-alpha-D-glucosamine(2-) + MNXM4137_i in the intracellular. 1 UDP + 1  = 1  + 1 UDP-N-acetyl-alpha-D-glucosamine(2-) (EC 2.4.1.149), encoded by Dmel_CG11149_i or Dmel_CG11149_2_i or Dmel_CG15483_i or Dmel_CG3253_i. KEGG R05974. KEGG: R05974
MXNREF: MNXR59983
- H(+) + UDP + N-acetyl-beta-D-glucosaminyl-(1->3)-beta-D-galactosyl-(1->4)-N-acetyl-beta-D-glucosaminyl-(1->3)-beta-D-galactosyl-(1->4)-beta-D-glucosyl-(1<->1)-ceramide → UDP-N-acetyl-alpha-D-glucosamine(2-) + beta-D-galactosyl-(1->4)-N-acetyl-beta-D-glucosaminyl-(1->3)-beta-D-galactosyl-(1->4)-beta-D-glucosyl-(1<->1)-ceramide in the intracellular. 1 H(+) + 1 UDP + 1 N-acetyl-beta-D-glucosaminyl-(1->3)-beta-D-galactosyl-(1->4)-N-acetyl-beta-D-glucosaminyl-(1->3)-beta-D-galactosyl-(1->4)-beta-D-glucosyl-(1<->1)-ceramide = 1 beta-D-galactosyl-(1->4)-N-acetyl-beta-D-glucosaminyl-(1->3)-beta-D-galactosyl-(1->4)-beta-D-glucosyl-(1<->1)-ceramide + 1 UDP-N-acetyl-alpha-D-glucosamine(2-) (EC 2.4.1.149, 2.4.1.163), encoded by Dmel_CG11149_i or Dmel_CG11149_2_i or Dmel_CG15483_i or Dmel_CG3253_i. KEGG R04659, R05975. KEGG: R04659, R05975
MXNREF: MNXR59692
RHEA: 23004, 23005, 23006, 23007
- CMP-N-acetyl-beta-neuraminate + beta-D-galactosyl-(1->4)-N-acetyl-beta-D-glucosaminyl-(1->3)-beta-D-galactosyl-(1->4)-beta-D-glucosyl-(1<->1)-ceramide ⇌ CMP + alpha-Neup5NAc-(2->3)-beta-D-Galp-(1->4)-beta-D-GlcpNAc-(1->3)-beta-D-Galp-(1->4)-beta-D-Glcp-(1<->1')-Cer in the intracellular. 1 CMP-N-acetyl-beta-neuraminate + 1 beta-D-galactosyl-(1->4)-N-acetyl-beta-D-glucosaminyl-(1->3)-beta-D-galactosyl-(1->4)-beta-D-glucosyl-(1<->1)-ceramide = 1 CMP + 1 alpha-Neup5NAc-(2->3)-beta-D-Galp-(1->4)-beta-D-GlcpNAc-(1->3)-beta-D-Galp-(1->4)-beta-D-Glcp-(1<->1')-Cer (EC 2.4.99.10), encoded by MetaCyc_FBGN0035050_MONOMER_i. KEGG R04656, R06026. BIGG: ST3GAL61g
KEGG: R04656, R06026
METACYC: 2.4.99.10-RXN
MXNREF: MNXR48716